Organism: Actinopolyspora saharensis. Proteins placed by automatic annotation (unreviewed entries).

Sub-pathway: (S)-ureidoglycolate from allantoate (aminidohydrolase route)
Step 1 of 1: allantoicase (EC 3.5.3.4). Genes: alc (SAMN04489718_3762, A0A1H1GNS5)
  allantoate + H2O = (S)-ureidoglycolate + urea [RHEA:11016]

Pathway: (S)-allantoin degradation (nitrogen metabolism) in Actinopolyspora saharensis.
